Kluyveromyces_lactis (Yeast-Species-GEMs, models): Nicotinate and nicotinamide metabolism
Organism: Kluyveromyces lactis
24 reactions and 20 genes.

reaction | equation | compartment | EC | gene rule | PMID
5'-nucleotidase (CMP) | CMP + H2O -> cytidine + phosphate | cytoplasm | 3.1.3.- | KLLA0_A01408g | -
5'-nucleotidase (IMP) | H2O + IMP -> inosine + phosphate | cytoplasm | 3.1.3.99 | ISN1 | -
inosine phosphorylase | inosine + phosphate <-> alpha-D-ribose 1-phosphate(2-) + hypoxanthine | cytoplasm | 2.4.2.1 | PNP1 | -
guanosine phosphorylase | guanosine + phosphate <-> alpha-D-ribose 1-phosphate(2-) + guanine | cytoplasm | 2.4.2.1 | PNP1 | -
5'-nucleotidase (UMP) | H2O + UMP -> phosphate + uridine | cytoplasm | 3.1.3.- | KLLA0_A01408g | -
uridine hydrolase | H2O + uridine -> D-ribose + uracil | cytoplasm | 3.2.2.3 | URH1 | -
NAD diphosphatase | H2O + NAD -> AMP + 2 H+ + NMN | peroxisome | 3.6.1.22 | NPY1 | -
NAD kinase | ATP + NAD -> ADP + H+ + NADP(+) | cytoplasm | 2.7.1.23, 2.7.1.86 | YEF1 or UTR1 | -
succinate-semialdehyde dehydrogenase (NADP) | H2O + NADP(+) + succinic semialdehyde -> 2 H+ + NADPH + succinate | cytoplasm | 1.2.1.16 | UGA2 | -
NAD kinase | ATP + NAD -> ADP + H+ + NADP(+) | mitochondrion | 2.7.1.23, 2.7.1.86 | YEF1 or UTR1 or POS5 | -
NAD nucleosidase nuclear | H2O + NAD -> ADP-ribose + H+ + nicotinamide | nucleus | 3.5.1.- | SIR2 or HST4 or HST1 or HST3 | -
NAD synthase | ATP + deamido-NAD(+) + H2O + L-glutamine <-> AMP + diphosphate + H+ + L-glutamate + NAD | nucleus | 6.3.5.1 | QNS1 | -
NADH kinase | ATP + NADH -> ADP + H+ + NADPH | cytoplasm | 2.7.1.23, 2.7.1.86 | YEF1 or UTR1 | -
NADH kinase mitochondrial | ATP + NADH -> ADP + H+ + NADPH | mitochondrion | 2.7.1.23, 2.7.1.86 | YEF1 or UTR1 or POS5 | -
NAPRtase | H+ + nicotinate + PRPP -> diphosphate + nicotinic acid D-ribonucleotide | mitochondrion | 6.3.4.21 | NPT1 | -
nicotinamide-nucleotide adenylyltransferase | ATP + H+ + NMN -> diphosphate + NAD | nucleus | 2.7.7.1, 2.7.7.18 | NMA2 or NMA1 | -
purine-nucleoside phosphorylase | nicotinamide ribose + phosphate -> alpha-D-ribose 1-phosphate(2-) + H+ + nicotinamide | cytoplasm | 2.4.2.1, 2.4.2.28, 3.2.2.3 | URH1 and MEU1 and PNP1 | -
nicotinamidase | H2O + nicotinamide -> ammonium + nicotinate | cytoplasm | 3.5.1.19 | PNC1 | -
NAPRtase | H+ + nicotinate + PRPP -> diphosphate + nicotinic acid D-ribonucleotide | cytoplasm | 6.3.4.21 | NPT1 | -
nicotinate-nucleotide adenylyltransferase | ATP + H+ + nicotinic acid D-ribonucleotide -> deamido-NAD(+) + diphosphate | cytoplasm | 2.7.7.1, 2.7.7.18 | NMA2 or NMA1 | -
NAD synthase | ATP + deamido-NAD(+) + H2O + L-glutamine -> AMP + diphosphate + H+ + L-glutamate + NAD | cytoplasm | 6.3.5.1 | QNS1 | -
guanosine phosphorylase | guanosine + phosphate <-> alpha-D-ribose 1-phosphate(2-) + guanine | mitochondrion | 2.4.2.1 | PNP1 | -
ribosylnicotinamide kinase | ATP + nicotinamide ribose -> ADP + H+ + NMN | cytoplasm | 2.7.1.173, 2.7.1.22 | NRK1 | -
nicotinamide-nucleotide adenylyltransferase | ATP + H+ + NMN -> diphosphate + NAD | cytoplasm | 2.7.7.1, 2.7.7.18 | NMA1 | -